Organism: Noviherbaspirillum galbum. Proteins placed by automatic annotation (unreviewed entries).

Sub-pathway: spermidine from putrescine
Step 1 of 1: spermidine synthase (EC 2.5.1.16). Genes: speE (G3574_12315, A0A6B3SSR2)
  S-adenosyl 3-(methylsulfanyl)propylamine + putrescine = S-methyl-5'-thioadenosine + spermidine + H(+) [RHEA:12721]

Pathway: spermidine biosynthesis (amine and polyamine biosynthesis) in Noviherbaspirillum galbum.
